Organism: Beta vulgaris subsp. vulgaris
Source: MapMan bin assignment (MapMan store resource 534)

ATL-subclass (49):
bv8_197070_rddu, bv1_008270_onix, bv1_008300_trzc, bv1_008260_zwzy, bv5_125650_fnqf, bv8_192210_tktu, bv8_198260_fjtf, bv1_016830_tywa, bv5_116650_musy, bv5_121000_kpyy, bv1_008280_rdzo, bv5_125620_rszc, bv7_161280_gszr, bv6_138820_zrmw, bv9_212250_yotn, bv9_225350_dcwa, bv6_133210_uykq, bv9_207260_kiyi, bv4_094460_sqga, bv6_133170_cewx, bv6_133180_zcrh, bv4_094940_rnyr, bv6_149270_zsci, bv3_067030_dkef, bv4_094410_gszm,
bv7_169030_hqwu, bv1_020100_axrz, bv6_138790_oktq, bv4_094420_qdmp, bv6_133130_rnmn, bv2_042470_ypek, bv9_209190_fwwo, bv4_094400_andk, bv5_114340_qdqq, bv6_152690_eupm, bv4_094470_zqno, bv9_218150_ukuh, bv8_186290_ihzi, bv4_094390_ccxr, bv1_008340_zoaj, bv3_049310_eccy, bv1_014180_cegu, bv1_017250_hdez, bv5_125830_ship, bv9_216730_patu, bv_004300_tqta, bv4_097210_jqfr, bv9_215710_yxfx, bv6_133190_dtxd

BTL-subclass (5):
bv1_016520_ixjp bv2_025180_zzst bv4_074340_qjcz bv7_156580_upkh bv8_188770_fhez

CTL-subclass (11):
bv1_015820_oeuc bv2_029450_ytrw bv2_033590_mnsp bv3_066420_qtwc bv4_072440_ewah bv4_086250_dzsf bv7_162360_qoun bv9_202770_qzux bv9_216200_wwic bv_008270_xszx bv_012110_qmzj

Subgroup 4 (2):
bv2_046460_jjuf, bv8_193950_omxn

Subgroup 5 (1):
bv3_067640_kzqk

Subgroup 6 (1):
bv4_075870_cgxn

Subgroup 7 (4):
bv1_005710_duwo, bv3_064080_potm, bv5_100910_diai, bv6_156110_exay

Subgroup 8 (2):
bv1_004250_kmdh, bv5_100240_fyeq

Subgroup 9 (4):
bv4_090760_dfgk, bv9_220400_rigy, bv2_043630_iwjf, bv8_195660_pnxf

MapMan bin: Protein homeostasis > ubiquitin-proteasome system > ubiquitin-fold protein conjugation > ubiquitin conjugation (ubiquitylation) > ubiquitin-ligase E3 activities > RING-domain E3 ligase activities > RING-H2-class ligase activities
Identifier: 19.2.2.1.4.3.3
Parent bin: Protein homeostasis > ubiquitin-proteasome system > ubiquitin-fold protein conjugation > ubiquitin conjugation (ubiquitylation) > ubiquitin-ligase E3 activities > RING-domain E3 ligase activities
Child terms with annotated genes: Protein homeostasis > ubiquitin-proteasome system > ubiquitin-fold protein conjugation > ubiquitin conjugation (ubiquitylation) > ubiquitin-ligase E3 activities > RING-domain E3 ligase activities > RING-H2-class ligase activities > ATL-subclass ligase (49); Protein homeostasis > ubiquitin-proteasome system > ubiquitin-fold protein conjugation > ubiquitin conjugation (ubiquitylation) > ubiquitin-ligase E3 activities > RING-domain E3 ligase activities > RING-H2-class ligase activities > BTL-subclass ligase (5); Protein homeostasis > ubiquitin-proteasome system > ubiquitin-fold protein conjugation > ubiquitin conjugation (ubiquitylation) > ubiquitin-ligase E3 activities > RING-domain E3 ligase activities > RING-H2-class ligase activities > CTL-subclass ligase (11); Protein homeostasis > ubiquitin-proteasome system > ubiquitin-fold protein conjugation > ubiquitin conjugation (ubiquitylation) > ubiquitin-ligase E3 activities > RING-domain E3 ligase activities > RING-H2-class ligase activities > ubiquitin protein ligase (BRIZ) (2); Protein homeostasis > ubiquitin-proteasome system > ubiquitin-fold protein conjugation > ubiquitin conjugation (ubiquitylation) > ubiquitin-ligase E3 activities > RING-domain E3 ligase activities > RING-H2-class ligase activities > ubiquitin protein ligase (RIN) (1); Protein homeostasis > ubiquitin-proteasome system > ubiquitin-fold protein conjugation > ubiquitin conjugation (ubiquitylation) > ubiquitin-ligase E3 activities > RING-domain E3 ligase activities > RING-H2-class ligase activities > ubiquitin protein ligase (RFI2) (1); Protein homeostasis > ubiquitin-proteasome system > ubiquitin-fold protein conjugation > ubiquitin conjugation (ubiquitylation) > ubiquitin-ligase E3 activities > RING-domain E3 ligase activities > RING-H2-class ligase activities > ubiquitin protein ligase (RIE1) (4); Protein homeostasis > ubiquitin-proteasome system > ubiquitin-fold protein conjugation > ubiquitin conjugation (ubiquitylation) > ubiquitin-ligase E3 activities > RING-domain E3 ligase activities > RING-H2-class ligase activities > ubiquitin protein ligase (BRH) (2); Protein homeostasis > ubiquitin-proteasome system > ubiquitin-fold protein conjugation > ubiquitin conjugation (ubiquitylation) > ubiquitin-ligase E3 activities > RING-domain E3 ligase activities > RING-H2-class ligase activities > ubiquitin protein ligase (DRR1) (4)
